# Solute transport > primary active transport > P-type ATPase superfamily > P2 family

Organism: Zea mays
Source: MapMan bin assignment (PLAZA 5.0)

Solute transport > primary active transport > P-type ATPase superfamily > P2 family > P2A-type calcium cation-transporting ATPase (ECA) (4):
LOC103635958 LOC103643958 LOC103639290 LOC100192002

Solute transport > primary active transport > P-type ATPase superfamily > P2 family > P2B-type calcium cation-transporting ATPase (ACA) (16):
- LOC103632953 (calcium-transporting ATPase 5, plasma membrane-type)
- LOC100383926 (uncharacterized LOC100383926)
- LOC103650775 (calcium-transporting ATPase 1, plasma membrane-type)
- LOC103630548 (probable calcium-transporting ATPase 6, plasma membrane-type)
- LOC100381420 (uncharacterized LOC100381420)
- LOC103636305 (calcium-transporting ATPase 1, plasma membrane-type-like)
- LOC103645972 (calcium-transporting ATPase 5, plasma membrane-type)
- LOC103626217 (calcium-transporting ATPase 7, plasma membrane-type)
- LOC103640509 (calcium-transporting ATPase 1, plasma membrane-type)
- LOC103654328 (probable calcium-transporting ATPase 8, plasma membrane-type)
- LOC100383276 (uncharacterized LOC100383276)
- LOC103654477 (calcium-transporting ATPase 10, plasma membrane-type)
- LOC103626686 (calcium-transporting ATPase 5, plasma membrane-type)
- LOC103642035 (calcium-transporting ATPase 5, plasma membrane-type)
- LOC103640660 (probable calcium-transporting ATPase 9, plasma membrane-type)
- LOC103641566 (calcium-transporting ATPase 2, plasma membrane-type)

Identifier: 24.1.2.2
Parent bin: Solute transport > primary active transport > P-type ATPase superfamily
Child terms with annotated genes: Solute transport > primary active transport > P-type ATPase superfamily > P2 family > P2A-type calcium cation-transporting ATPase (ECA) (4); Solute transport > primary active transport > P-type ATPase superfamily > P2 family > P2B-type calcium cation-transporting ATPase (ACA) (16)
